A KEGG organism pathway
Organism: Gemmata massiliana (Prokaryotes > Bacteria > Planctomycetota > Gemmata)
Genes are placed on KEGG's reference pathway by orthology. The organism may not use every step.

## Reaction sequence 1
1) beta-D-Glucose 6-phosphate => D-Glucono-1,5-lactone 6-phosphate. beta-D-Glucose 6-phosphate + NADP+ <=> D-Glucono-1,5-lactone 6-phosphate + NADPH + H+ (R02736, EC 1.1.1.363, 1.1.1.49). Catalysed by glucose-6-phosphate 1-dehydrogenase: SOIL9_08930, SOIL9_23700. Alternatively: beta-D-Glucose 6-phosphate + NAD+ <=> D-Glucono-1,5-lactone 6-phosphate + NADH + H+ (R10907, EC 1.1.1.363). Catalysed by glucose-6-phosphate 1-dehydrogenase: SOIL9_08930, SOIL9_23700.
2) D-Glucono-1,5-lactone 6-phosphate => 6-Phospho-D-gluconate. D-Glucono-1,5-lactone 6-phosphate + H2O <=> 6-Phospho-D-gluconate (R02035, EC 3.1.1.31). Catalysed by 6-phosphogluconolactonase: SOIL9_59120, SOIL9_83270.
3) 6-Phospho-D-gluconate => D-Ribulose 5-phosphate. 6-Phospho-D-gluconate + NADP+ <=> D-Ribulose 5-phosphate + CO2 + NADPH + H+ (R01528, EC 1.1.1.44). Catalysed by 6-phosphogluconate dehydrogenase: SOIL9_23710, SOIL9_73980. Alternatively: 6-Phospho-D-gluconate + NAD+ <=> D-Ribulose 5-phosphate + CO2 + NADH + H+ (R10221, EC 1.1.1.343). Catalysed by 6-phosphogluconate dehydrogenase: SOIL9_23710, SOIL9_73980.
4) D-Ribulose 5-phosphate <=> D-Xylulose 5-phosphate (R01529, EC 5.1.3.1). Catalysed by ribulose-phosphate 3-epimerase: SOIL9_57690.
5) From the product of step 3: D-Ribulose 5-phosphate <=> D-Ribose 5-phosphate. D-Ribose 5-phosphate <=> D-Ribulose 5-phosphate (R01056, EC 5.3.1.6). Catalysed by ribose 5-phosphate isomerase A: SOIL9_03540; ribose 5-phosphate isomerase B: SOIL9_62440.
6) D-Ribose 5-phosphate + D-Xylulose 5-phosphate <=> Sedoheptulose 7-phosphate + D-Glyceraldehyde 3-phosphate. Sedoheptulose 7-phosphate + D-Glyceraldehyde 3-phosphate <=> D-Ribose 5-phosphate + D-Xylulose 5-phosphate (R01641, EC 2.2.1.1). Catalysed by transketolase: SOIL9_74760.
7) Sedoheptulose 7-phosphate + D-Glyceraldehyde 3-phosphate <=> D-Erythrose 4-phosphate + D-Fructose 6-phosphate (R08575, EC 2.2.1.2). Catalysed by transaldolase: SOIL9_26710, SOIL9_49880.
8) D-Erythrose 4-phosphate + D-Xylulose 5-phosphate <=> D-Fructose 6-phosphate + D-Glyceraldehyde 3-phosphate. D-Fructose 6-phosphate + D-Glyceraldehyde 3-phosphate <=> D-Erythrose 4-phosphate + D-Xylulose 5-phosphate (R01067, EC 2.2.1.1). Catalysed by transketolase: SOIL9_74760.
9) D-Fructose 6-phosphate <=> alpha-D-Glucose 6-phosphate. alpha-D-Glucose 6-phosphate <=> D-Fructose 6-phosphate (R13199, EC 5.3.1.9). Catalysed by glucose-6-phosphate isomerase: SOIL9_54790, SOIL9_63350.
10) alpha-D-Glucose 6-phosphate <=> beta-D-Glucose 6-phosphate (R02739, EC 5.3.1.9). Catalysed by glucose-6-phosphate isomerase: SOIL9_54790, SOIL9_63350.

## Further reactions
D-Fructose 6-phosphate => D-Fructose 1,6-bisphosphate. ATP + D-Fructose 6-phosphate <=> ADP + D-Fructose 1,6-bisphosphate (R00756, EC 2.7.1.11). Catalysed by ATP-dependent phosphofructokinase / diphosphate-dependent phosphofructokinase: SOIL9_10520.
2-Dehydro-3-deoxy-6-phospho-D-gluconate <=> D-Glyceraldehyde 3-phosphate + Pyruvate (R05605, EC 4.1.2.14). Catalysed by 2-dehydro-3-deoxyphosphogluconate aldolase / (4S)-4-hydroxy-2-oxoglutarate aldolase: SOIL9_10130.
D-Ribose 5-phosphate <=> 5-Phospho-alpha-D-ribose 1-diphosphate. ATP + D-Ribose 5-phosphate <=> AMP + 5-Phospho-alpha-D-ribose 1-diphosphate (R01049, EC 2.7.6.1). Catalysed by ribose-phosphate pyrophosphokinase: SOIL9_03320.
2-Dehydro-3-deoxy-D-gluconate => 2-Dehydro-3-deoxy-6-phospho-D-gluconate. ATP + 2-Dehydro-3-deoxy-D-gluconate <=> ADP + 2-Dehydro-3-deoxy-6-phospho-D-gluconate (R01541, EC 2.7.1.45). Catalysed by 2-dehydro-3-deoxygluconokinase: SOIL9_10140, SOIL9_72970.
D-Xylulose 5-phosphate => D-Glyceraldehyde 3-phosphate. D-Xylulose 5-phosphate + Orthophosphate <=> Acetyl phosphate + D-Glyceraldehyde 3-phosphate + H2O (R01621, EC 4.1.2.9). Catalysed by xylulose-5-phosphate/fructose-6-phosphate phosphoketolase: SOIL9_07540, SOIL9_08780.
D-Fructose 6-phosphate <=> D-Fructose 1,6-bisphosphate. Diphosphate + D-Fructose 6-phosphate <=> Orthophosphate + D-Fructose 1,6-bisphosphate (R00764, EC 2.7.1.90). Catalysed by ATP-dependent phosphofructokinase / diphosphate-dependent phosphofructokinase: SOIL9_10520.
alpha-D-Glucose 6-phosphate <=> beta-D-Fructose 6-phosphate (R02740, EC 5.3.1.9). Catalysed by glucose-6-phosphate isomerase: SOIL9_54790, SOIL9_63350.
D-Gluconic acid => 6-Phospho-D-gluconate. ATP + D-Gluconic acid <=> ADP + 6-Phospho-D-gluconate (R01737, EC 2.7.1.12). Catalysed by gluconokinase: SOIL9_70870.
D-Glycerate => 2-Phospho-D-glycerate. D-Glycerate + ATP <=> 2-Phospho-D-glycerate + ADP (R08572, EC 2.7.1.165). Catalysed by glycerate 2-kinase: SOIL9_18080.
D-Glucono-1,5-lactone => D-Gluconic acid. D-Glucono-1,5-lactone + H2O <=> D-Gluconic acid (R01519, EC 3.1.1.17). Catalysed by gluconolactonase: SOIL9_07210, SOIL9_42460, SOIL9_69090.
D-Ribose <=> D-Ribose 5-phosphate. ATP + D-Ribose <=> ADP + D-Ribose 5-phosphate (R01051, EC 2.7.1.15). Catalysed by ribokinase: SOIL9_53020.
alpha-D-Ribose 1-phosphate <=> D-Ribose 5-phosphate (R01057, EC 5.4.2.2). Catalysed by phosphoglucomutase: SOIL9_08810, SOIL9_23680, SOIL9_27840.
beta-D-Glucose <=> D-Glucono-1,5-lactone. beta-D-Glucose + NAD+ <=> D-Glucono-1,5-lactone + NADH + H+ (R01520, EC 1.1.1.47). Catalysed by glucose 1-dehydrogenase: SOIL9_27200.
beta-D-Glucose <=> D-Glucono-1,5-lactone. beta-D-Glucose + NADP+ <=> D-Glucono-1,5-lactone + NADPH + H+ (R01521, EC 1.1.1.47). Catalysed by glucose 1-dehydrogenase: SOIL9_27200.
2-Deoxy-D-ribose 5-phosphate <=> D-Glyceraldehyde 3-phosphate. 2-Deoxy-D-ribose 5-phosphate <=> D-Glyceraldehyde 3-phosphate + Acetaldehyde (R01066, EC 4.1.2.4). Catalysed by deoxyribose-phosphate aldolase: SOIL9_37760.
Deoxyribose <=> 2-Deoxy-D-ribose 5-phosphate. 2-Deoxy-D-ribose 5-phosphate + ADP <=> Deoxyribose + ATP (R02750, EC 2.7.1.15). Catalysed by ribokinase: SOIL9_53020.
D-Glucose => D-Glucono-1,5-lactone. D-Glucose + Ubiquinone <=> D-Glucono-1,5-lactone + Ubiquinol (R06620, EC 1.1.5.2). Catalysed by quinoprotein glucose dehydrogenase: SOIL9_22630, SOIL9_69730.

The pathway described above: Pentose phosphate pathway - Gemmata massiliana
KEGG pathway gms00030
Class: Metabolism > Carbohydrate metabolism

The pentose phosphate pathway is a process of glucose turnover that produces NADPH as reducing equivalents and pentoses as essential parts of nucleotides. There are two different phases in the pathway. One is irreversible oxidative phase in which glucose-6P is converted to ribulose-5P by oxidative decarboxylation, and NADPH is generated. The other is reversible non-oxidative phase in which phosphorylated sugars are interconverted to generate xylulose-5P, ribulose-5P, and ribose-5P. Phosphoribosyl pyrophosphate (PRPP) formed from ribose-5P is an activated compound used in the biosynthesis of histidine and purine/pyrimidine nucleotides. This pathway map also shows the Entner-Doudoroff pathway where 6-P-gluconate is dehydrated and then cleaved into pyruvate and glyceraldehyde-3P.

## Modules complete in this genome
Pentose phosphate pathway (Pentose phosphate cycle) (M00004)
PRPP biosynthesis, ribose-5P => PRPP (M00005)
Pentose phosphate pathway, oxidative phase, glucose-6P => ribulose-5P (M00006)
Pentose phosphate pathway, non-oxidative phase, fructose-6P => ribose-5P (M00007)
